Phototransduction - fly - Oryctolagus cuniculus (rabbit)
KEGG pathway ocu04745
Organism: Oryctolagus cuniculus (rabbit) (Eukaryotes > Animals > Mammals > Lagomorpha)
Derived from the reference map by orthology, which does not show that the pathway is active here.
Class: Organismal Systems > Sensory system

Phototransduction is the process that converts the signal of light (photons) into a change of membrane potential in photoreceptor cells. Drosophila visual signaling is initiated with the activation of rhodopsin by light. Rhodopsin is composed of a protein, opsin, covalently linked to a chromophore, 3-hydroxy-11-cis-retinal. Upon absorption of a light photon the chromophore is isomerized from the 11-cis to the all-trans configuration which induces a structural change that activates the opsin. This photoconversion activates heterotrimeric Gq protein via GTP-GDP exchange, releasing the G(alpha)q subunit. G(alpha)q activates PLC, generating InsP3 and DAG from PIP2. DAG may further release polyunsaturated fatty acids (PUFAs) via action of DAG lipase. This reaction leads to the opening of cation-selective channels (trp and trpl genes) and causes the depolarization of the photoreceptor cells. The transduction proteins rhodopsin, G(alpha)q, PLC, PKC, TRP, and TRPL are coordinated by a polymer of INAD scaffold proteins.

## Interactions and regulation (reference wiring, genes placed by orthology)
Key: -> activation, -| inhibition, => induced expression, =| repressed expression, --- binding, -+- dissociation, ..> indirect effect, -/- lost interaction, ... state change.
CALML4 group (CALML4, CALM1, CALM2, CALM3, 100347856 [CALM], 103345165 [CALM]) --- MYO3A/MYO3B
MYO3A/MYO3B --- ACTB/100008822 [ACTB_G1]/100341037 [ACTB_G1]
GNAQ/GNG13 -> PLCB1 group (PLCB1, PLCB2, PLCB4, PLCB3)
PLCB1 group -> Diacylglycerol; D-myo-Inositol 1,4,5-trisphosphate
Diacylglycerol -> PRKCA
PRKCA -> TRPC4 (phosphorylation)
D-myo-Inositol 1,4,5-trisphosphate -> ITPR1
Arachidonate -> TRPC4
Calcium cation -> PRKCA
Calcium cation --- CALML4 group
Calcium cation ..> TRPC4

## Genes
GRK3 (100349708): G protein-coupled receptor kinase 3 [K00910; EC 2.7.11.15]
GRK2 (103345045): G protein-coupled receptor kinase 2 [K00910; EC 2.7.11.15]
CALML4 (100345526): calmodulin like 4 [K02183]
100347856: calmodulin-like protein 3 [K02183]
CALM1 (100350107): calmodulin 1 [K02183]
CALM2 (100352392): calmodulin 2 [K02183]
CALM3 (100354905): calmodulin 3 [K02183]
103345165: calmodulin-like protein 3 [K02183]
PRKCA (100037720): protein kinase [K02677; EC 2.7.11.13]
CAMK2G (100101556): calcium/calmodulin dependent protein kinase II gamma [K04515; EC 2.7.11.17]
CAMK2D (100101557): calcium/calmodulin dependent protein kinase II delta [K04515; EC 2.7.11.17]
CAMK2A (100341507): calcium/calmodulin dependent protein kinase II alpha [K04515; EC 2.7.11.17]
CAMK2B (100342451): calcium/calmodulin dependent protein kinase II beta [K04515; EC 2.7.11.17]
GNG13 (127489712): guanine nucleotide-binding protein G(I)/G(S)/G(O) subunit gamma-13 [K04547]
GNAQ (100340719): guanine nucleotide-binding protein G(q) subunit alpha [K04634]
ITPR1 (100009505): inositol 1,4,5-trisphosphate receptor type 1 [K04958]
TRPC4 (100353818): short transient receptor potential channel 4 isoform X2 [K04967]
100008822: actin beta/gamma 1 [K05692]
ACTB (100009272): actin beta [K05692]
100341037: actin beta/gamma 1 [K05692]
PLCB1 (100341512): phospholipase [K05858; EC 3.1.4.11]
PLCB2 (100348672): phospholipase [K05858; EC 3.1.4.11]
PLCB4 (100350395): phospholipase [K05858; EC 3.1.4.11]
PLCB3 (103347536): 1-phosphatidylinositol 4,5-bisphosphate phosphodiesterase beta-3 [K05858; EC 3.1.4.11]
MYO3A (100338509): myosin-IIIa [K08834; EC 2.7.11.1]
MYO3B (100348063): myosin-IIIb isoform X1 [K08834; EC 2.7.11.1]
DAGLB (100339619): diacylglycerol lipase-beta isoform X1 [K13806; EC 3.1.1.116]
DAGLA (100342661): diacylglycerol lipase-alpha isoform X1 [K13806; EC 3.1.1.116]
PPEF2 (100341368): serine/threonine-protein phosphatase with EF-hands 2 [K13807; EC 3.1.3.16]
PPEF1 (100355649): serine/threonine-protein phosphatase with EF-hands 1 isoform X2 [K13807; EC 3.1.3.16]
